MapMan bin: RNA processing > pre-RNA splicing > U2-type-intron-specific major spliceosome > U1/U2/U4/U5-associated Sm accessory ribonucleoprotein complex > component Sm-D1
Species: Beta vulgaris subsp. vulgaris
Database: MapMan bin assignment (MapMan store resource 534)
Identifier: 16.1.1.6.2
Parent bin: RNA processing > pre-RNA splicing > U2-type-intron-specific major spliceosome > U1/U2/U4/U5-associated Sm accessory ribonucleoprotein complex

Genes assigned to this bin (1):
- bv7_163020_nkoz
